Clusters of the STRING functional association network
Organism: Xanthomonas vasicola

DNA integration, and Transposase activity: KGR62055.1, KGR62056.1, KGR62057.1, KGR62059.1, KGR59951.1
Regulation of cell shape, and Cell division site: KGR62725.1, KGR62726.1, KGR62704.1, alr, ddlA, mrcB, KGR61533.1, KGR61534.1, mpl, murA, KGR61286.1, mltG, pbpC, KGR60842.1, mreC, mreD, mrdA, rodA, KGR60857.1, mraZ, rsmH, ftsL, ftsI, murE, murF, mraY, ftsW, murG, murC, ddl, ftsQ, ftsA, ftsZ, KGR60357.1, murJ, lspA, KGR59203.1, ftsB, murB
Putative transposase of IS4/5 family (DUF4096), and DDE transposase sub-family: KGR62445.1, KGR62446.1, KGR62447.1, KGR56548.1, KGR56553.1
Regulation of cell shape, and Cell division site: alr, ddlA, KGR61533.1, KGR61534.1, mpl, murA, KGR60842.1, mreC, mreD, mrdA, rodA, mraZ, rsmH, ftsL, ftsI, murE, murF, mraY, ftsW, murG, murC, ddl, ftsQ, ftsA, ftsZ, KGR60357.1, murJ, lspA, ftsB, murB
Transposase domain (DUF772), and DDE transposase sub-family: KGR62042.1, KGR61993.1, KGR60833.1, KGR60772.1, KGR60452.1, KGR60293.1, KGR60284.1, KGR60281.1, KGR60268.1, KGR60269.1, KGR60201.1
Transposase domain (DUF772), and DDE transposase sub-family: KGR60833.1, KGR60772.1, KGR60452.1, KGR60293.1, KGR60284.1
Regulation of cell shape, and Cell division site: alr, ddlA, murA, KGR60842.1, mreC, mreD, mrdA, rodA, mraZ, rsmH, ftsL, ftsI, murE, murF, mraY, ftsW, murG, murC, ddl, ftsQ, ftsA, ftsZ, KGR60357.1, ftsB, murB
Mixed, incl. DDE transposase retroviral integrase sub-family, and Transposase: KGR61708.1, KGR61709.1, KGR61067.1, KGR61068.1, KGR60853.1, KGR59806.1, KGR59790.1, KGR59791.1, KGR59797.1, KGR59063.1, KGR59019.1, KGR58304.1, KGR58305.1, KGR58236.1, KGR58227.1, KGR58130.1, KGR58129.1, KGR58101.1, KGR58102.1, KGR58103.1, KGR58104.1
Mixed, incl. DDE transposase retroviral integrase sub-family, and Homeodomain-like domain: KGR61708.1, KGR61709.1, KGR61067.1, KGR61068.1, KGR60853.1, KGR59063.1, KGR58304.1, KGR58305.1, KGR58236.1, KGR58227.1, KGR58130.1, KGR58129.1, KGR58101.1, KGR58102.1, KGR58103.1, KGR58104.1
Homeodomain-like domain, and DDE transposase retroviral integrase sub-family: KGR61708.1, KGR61709.1, KGR61067.1, KGR61068.1, KGR60853.1, KGR59063.1
Mixed, incl. Toxin SymE, type I toxin-antitoxin system, and Homeodomain-like domain: KGR58130.1, KGR58129.1, KGR58101.1, KGR58102.1, KGR58103.1, KGR58104.1
Reproduction, and Vancomycin resistance: mraZ, rsmH, ftsL, ftsI, murE, murF, mraY, ftsW, murG, murC, ddl, ftsQ, ftsA, ftsZ, ftsB
Peptidoglycan synthesis: ftsI, murE, murF, mraY, ftsW, murG, murC, ddl, ftsA, ftsZ
Mostly uncharacterized, incl. Vitamin catabolic process, and AefR-like transcriptional repressor, C-terminal domain: KGR62469.1, KGR61768.1, KGR61769.1, KGR61770.1, KGR60567.1, KGR60582.1, KGR60576.1, KGR60463.1, KGR60517.1, KGR60533.1, KGR59849.1
Mixed, incl. Modulation by symbiont of host process, and Inosine-uridine preferring nucleoside hydrolase: KGR61770.1, KGR60567.1, KGR60582.1, KGR60576.1, KGR60463.1, KGR59849.1
Mur ligase family, catalytic domain, and Lipid glycosylation: murE, murF, mraY, murG, murC
Mixed, incl. Kinase: KGR61100.1, KGR61101.1, KGR61102.1, KGR61103.1, KGR61104.1
Mixed, incl. Virion, and DNA-binding: KGR62046.1, KGR62047.1, KGR62048.1, KGR61718.1, KGR61717.1
Uncharacterized: KGR59343.1, KGR59344.1, KGR59345.1, KGR59346.1, KGR59347.1
Regulation of cell shape: KGR60842.1, mreC, mreD, mrdA, rodA, KGR60357.1
Transglycosylase, and Carboxypeptidase: KGR62704.1, mrcB, mltG, pbpC, KGR60857.1, KGR59203.1
Phenazine biosynthesis-like protein, and D-Glutamine and D-glutamate metabolism: murD, KGR61429.1, KGR61430.1, KGR61432.1, KGR61433.1
Mixed, incl. Lipopolysaccharide biosynthesis, and Membrane assembly: KGR62198.1, KGR62188.1, KGR62189.1, KGR61561.1, lpxL, KGR61347.1, KGR61348.1, lptC, lptA, lptB, KGR61176.1, lptE, cca, lptF, lptG, KGR60803.1, lpxC, glnE, KGR60468.1, rppH, bamB, KGR60356.1, pilW, rlmN, KGR60360.1, KGR60217.1, KGR60170.1, KGR60055.1, KGR60056.1, kdsB, lpxK, KGR59706.1, kdsA, KGR59055.1, lpxB, lpxA, fabZ, lpxD, bamA, KGR58769.1, KGR58770.1, bamE, KGR58557.1, mutY, bamD, lpxH, dsbB, KGR56583.1, KGR56584.1, lptD, surA, pdxA, rsmA, apaG, apaH
Mixed, incl. Lipopolysaccharide biosynthesis, and Membrane assembly: KGR61561.1, lpxL, KGR61347.1, KGR61348.1, lptC, lptA, lptB, KGR61176.1, lptE, cca, lptF, lptG, lpxC, rppH, bamB, KGR60356.1, pilW, rlmN, KGR60360.1, KGR60217.1, KGR60055.1, KGR60056.1, kdsB, lpxK, KGR59706.1, kdsA, KGR59055.1, lpxB, lpxA, fabZ, lpxD, bamA, KGR58769.1, KGR58770.1, bamE, KGR58557.1, mutY, bamD, lpxH, KGR56583.1, KGR56584.1, lptD, surA, pdxA, rsmA, apaG, apaH
Lipopolysaccharide biosynthesis, and Membrane assembly: KGR61561.1, lpxL, KGR61347.1, KGR61348.1, lptC, lptA, lptB, KGR61176.1, lptE, lptF, lptG, lpxC, bamB, KGR60217.1, kdsB, lpxK, KGR59706.1, kdsA, KGR59055.1, lpxB, lpxA, fabZ, lpxD, bamA, bamE, bamD, lpxH, lptD
Membrane assembly, and PPIC-type PPIASE domain: lptC, lptA, lptB, KGR61176.1, lptE, lptF, lptG, bamB, KGR60217.1, KGR59055.1, bamA, bamE, bamD, lptD
Lipopolysaccharide transport, and ATP-binding cassette (ABC) transporter complex: lptC, lptA, lptB, lptF, lptG
Protein insertion into membrane: bamB, KGR59055.1, bamA, bamE, bamD
Lipopolysaccharide biosynthesis: KGR61561.1, lpxL, KGR61347.1, KGR61348.1, lpxC, kdsB, lpxK, KGR59706.1, kdsA, lpxB, lpxA, fabZ, lpxD, lpxH
Lipopolysaccharide biosynthesis, and SIS domain: KGR61561.1, KGR61347.1, KGR61348.1, kdsB, lpxK, kdsA
Lipid A biosynthesis: lpxC, lpxB, lpxA, fabZ, lpxD, lpxH
Mostly uncharacterized, incl. NUDIX domain, and Peptide binding: cca, rppH, KGR60055.1, KGR60056.1, KGR58769.1, KGR58770.1, KGR58557.1, mutY, KGR56583.1, KGR56584.1, surA, pdxA, rsmA, apaG, apaH
Mixed, incl. NUDIX domain, and Poly A polymerase head domain: cca, rppH, KGR60055.1, KGR60056.1, KGR58557.1, mutY
Mixed, incl. Peptide binding, and Cobalt ion binding: surA, pdxA, rsmA, apaG, apaH
Mixed, incl. DSBA-like thioredoxin domain, and Thioredoxin-like: KGR62198.1, KGR62188.1, KGR62189.1, KGR60803.1, KGR60468.1, dsbB
Mixed, incl. Protein catabolic process, and Protein unfolding: aat, clpA, clpS, nudJ, mnmA, hflD
Mixed, incl. Terpenoid backbone biosynthesis, and Porphyrin biosynthesis: KGR62544.1, rsmD, coaD, KGR62257.1, hemC, hemL, KGR61426.1, hemE, KGR60928.1, xseB, KGR60380.1, cobA, ispH, xseA, hemB, hemF, ispD, ispF, KGR58893.1, rseP, dxr, KGR58841.1, uppS, dxs, KGR57889.1, hemH, KGR57891.1, tatA, tatB, tatC, ispE, hemA, ispG
Terpenoid backbone biosynthesis, and Exodeoxyribonuclease VII complex: rsmD, coaD, KGR62257.1, KGR61426.1, KGR60928.1, xseB, ispH, xseA, ispD, ispF, rseP, dxr, KGR58841.1, uppS, dxs, ispE, ispG
Terpenoid backbone biosynthesis: KGR61426.1, KGR60928.1, xseB, ispH, xseA, ispD, ispF, dxr, dxs, ispE, ispG
Isopentenyl diphosphate metabolic process: ispH, ispD, ispF, ispE, ispG
